Betaine biosynthesis via choline pathway in Brachybacterium nesterenkovii

Class: Amine and polyamine biosynthesis. Proteins placed by automatic annotation (unreviewed entries).

Sub-pathway: betaine aldehyde from choline (cytochrome c reductase route)
Step 1 of 1: choline dehydrogenase (EC 1.1.99.1). Genes: FM110_01840 (A0A1X6WTP5)
  choline + A = betaine aldehyde + AH2 [RHEA:17433]
